A KEGG organism pathway
Organism: Pseudomonas viridinivis (Prokaryotes > Bacteria > other Gammaproteobacteria > Pseudomonas)
The steps and any description are KEGG's general ones. This genome's genes are matched to them by orthology.
Only part of this genome's gene assignments is listed here.

Reactions
  Phenylpyruvate <=> L-Phenylalanine. L-Phenylalanine + 2-Oxoglutarate <=> Phenylpyruvate + L-Glutamate (R00694, EC 2.6.1.9). Catalysed by histidinol-phosphate aminotransferase: hisC (AABC73_21480), hisC (AABC73_23945).
  D-Phenylalanine => Phenylpyruvate. D-Phenylalanine + H2O + Quinone <=> Phenylpyruvate + Ammonia + Hydroquinone (R01374, EC 1.4.5.1). Catalysed by D-amino-acid dehydrogenase: dadA (AABC73_00225).
  L-Phenylalanine => 2-Phenylacetamide. L-Phenylalanine + Oxygen <=> 2-Phenylacetamide + CO2 (R00698, EC 1.11.1.21). Catalysed by catalase-peroxidase: katG (AABC73_10420).

Name of this pathway: Phenylalanine metabolism - Pseudomonas viridinivis
KEGG pathway pvii00360
Class: Metabolism > Amino acid metabolism
